Coenzyme A biosynthesis in Candidatus Methanohalarchaeum thermophilum

Class: Cofactor biosynthesis. Proteins placed by automatic annotation (unreviewed entries).

Sub-pathway: CoA from (R)-pantothenate
Step 4 of 5: pantetheine-phosphate adenylyltransferase (EC 2.7.7.3). Genes: coaD (BTN85_1016, A0A1Q6DVZ4)
  (R)-4'-phosphopantetheine + ATP + H(+) = 3'-dephospho-CoA + diphosphate [RHEA:19801]

Not placed at a step:
Member: 4-phosphopantoate--beta-alanine ligase (EC 6.3.2.36). Genes: BTN85_1534 (A0A1Q6DXG3)
  (R)-4-phosphopantoate + beta-alanine + ATP = (R)-4'-phosphopantothenate + AMP + diphosphate + H(+) [RHEA:27930]
Member: pantoate kinase (EC 2.7.1.169). Genes: BTN85_1533 (A0A1Q6DXE3)
  (R)-pantoate + ATP = (R)-4-phosphopantoate + ADP + H(+) [RHEA:28246]
Member: GTP-dependent dephospho-CoA kinase (EC 2.7.1.237). Genes: BTN85_0712 (A0A1Q6DV42)
  3'-dephospho-CoA + GTP = GDP + CoA + H(+) [RHEA:61156]
